Pathway: Exopolysaccharide biosynthesis - Parasaccharibacter sp. TMW 2.1888
KEGG pathway parz00543
Organism: Parasaccharibacter sp. TMW 2.1888 (Prokaryotes > Bacteria > Alphaproteobacteria > Parasaccharibacter)
Derived from the reference map by orthology, which does not show that the pathway is active here.
Class: Metabolism > Glycan biosynthesis and metabolism

Genes
- cysE (DTQ13_02290): serine O-acetyltransferase [K00640; EC 2.3.1.30]
